Isopentenyl diphosphate biosynthesis via DXP pathway in Mesorhizobium atlanticum

Class: Isoprenoid biosynthesis. Proteins placed by automatic annotation (unreviewed entries).

Sub-pathway: isopentenyl diphosphate from 1-deoxy-D-xylulose 5-phosphate
Step 3 of 6: 4-(cytidine 5'-diphospho)-2-C-methyl-D-erythritol kinase (EC 2.7.1.148). Genes: ispE (DPM35_03725, A0A330H0W8)
  4-CDP-2-C-methyl-D-erythritol + ATP = 4-CDP-2-C-methyl-D-erythritol 2-phosphate + ADP + H(+) [RHEA:18437]
Step 4 of 6: 2-C-methyl-D-erythritol 2,4-cyclodiphosphate synthase (EC 4.6.1.12); 2-C-methyl-D-erythritol 4-phosphate cytidylyltransferase (EC 2.7.7.60). Genes: ispDF (DPM35_21100, A0A330GM00)
  4-CDP-2-C-methyl-D-erythritol 2-phosphate = 2-C-methyl-D-erythritol 2,4-cyclic diphosphate + CMP [RHEA:23864]
  2-C-methyl-D-erythritol 4-phosphate + CTP + H(+) = 4-CDP-2-C-methyl-D-erythritol + diphosphate [RHEA:13429]
Step 5 of 6: (E)-4-hydroxy-3-methylbut-2-enyl-diphosphate synthase (flavodoxin) (EC 1.17.7.3). Genes: ispG (DPM35_23695, A0A330GQS1)
  (2E)-4-hydroxy-3-methylbut-2-enyl diphosphate + oxidized [flavodoxin] + H2O + 2 H(+) = 2-C-methyl-D-erythritol 2,4-cyclic diphosphate + reduced [flavodoxin] [RHEA:43604]
Step 6 of 6: 4-hydroxy-3-methylbut-2-enyl diphosphate reductase (EC 1.17.7.4). Genes: ispH (DPM35_03345, A0A330GYV6)
  isopentenyl diphosphate + 2 oxidized [2Fe-2S]-[ferredoxin] + H2O = (2E)-4-hydroxy-3-methylbut-2-enyl diphosphate + 2 reduced [2Fe-2S]-[ferredoxin] + 2 H(+) [RHEA:24488]
  dimethylallyl diphosphate + 2 oxidized [2Fe-2S]-[ferredoxin] + H2O = (2E)-4-hydroxy-3-methylbut-2-enyl diphosphate + 2 reduced [2Fe-2S]-[ferredoxin] + 2 H(+) [RHEA:24825]
